Hydrolases: acting on ether bonds (EC 3.3) in the metabolic network rhea_MOUSE of Mus musculus (Mouse)

- leukotriene-A4 hydrolase: leukotriene B4 <=> leukotriene A4 + H2O [generic compartment 1]. Genes: Lta4h. EC 3.3.2.6
- soluble epoxide hydrolase: 14,15-epoxy-(5Z,8Z,11Z)-eicosatrienoate + H2O <=> 14,15-dihydroxy-(5Z,8Z,11Z)-eicosatrienoate [generic compartment 1]. Genes: Ephx3 or Ephx2. EC 3.3.2.10
- soluble epoxide hydrolase: (11S,12R)-epoxy-(5Z,8Z,14Z)-eicosatrienoate + H2O <=> 11,12-dihydroxy-(5Z,8Z,14Z)-eicosatrienoate [generic compartment 1]. Genes: Ephx1 or Ephx3 or Ephx2. EC 3.3.2.10
- soluble epoxide hydrolase: 8,9-epoxy-(5Z,11Z,14Z)-eicosatrienoate + H2O <=> 8,9-dihydroxy-(5Z,11Z,14Z)-eicosatrienoate [generic compartment 1]. Genes: Ephx1 or Ephx3 or Ephx2. EC 3.3.2.10
- microsomal epoxide hydrolase: unnamed compound MNXM1375009 (id of the beta release) + H2O <=> hydrobenzoin [generic compartment 1]. Genes: Ephx1. EC 3.3.2.9
- hepoxilin-epoxide hydrolase: 8-hydroxy-(11S,12S)-epoxy-(5Z,9E,14Z)-eicosatrienoate + H2O <=> (8,11R,12S)-trihydroxy-(5Z,9E,14Z)-eicosatrienoate [generic compartment 1]. Genes: Ephx2. EC 3.3.2.7
- lysoplasmalogenase: a 1-O-(1Z-alkenyl)-sn-glycero-3-phosphoethanolamine + H2O <=> sn-glycero-3-phosphoethanolamine + a 2,3-saturated aldehyde [generic compartment 1]. Genes: Tmem86a or Tmem86b. EC 3.3.2.2
- soluble epoxide hydrolase: an ethanediol <=> an epoxide + H2O [generic compartment 1]. Genes: Ephx3 or Ephx2. EC 3.3.2.10
- lysoplasmalogenase: a 1-O-(1Z-alkenyl)-sn-glycero-3-phosphocholine + H2O <=> a 2,3-saturated aldehyde + sn-glycerol 3-phosphocholine [generic compartment 1]. Genes: Tmem86a or Tmem86b. EC 3.3.2.2
- microsomal epoxide hydrolase: 1-(4-methoxyphenyl)-N-methyl-N-[(3-methyloxetan-3-yl)methyl]methanamine + H2O <=> 2-{[(4-methoxybenzyl)(methyl)amino]methyl}-2-methylpropane-1,3-diol [generic compartment 1]. Genes: Ephx1. EC 3.3.2.9
- soluble epoxide hydrolase: 9,10-epoxy-(12Z)-octadecenoate + H2O <=> 9,10-dihydroxy-(12Z)-octadecenoate [generic compartment 1]. Genes: Ephx3 or Ephx2. EC 3.3.2.10
- cholesterol-5,6-oxide hydrolase: 5,6alpha-epoxy-5alpha-cholestan-3beta-ol + H2O <=> 5alpha-cholestane-3beta,5,6beta-triol [generic compartment 1]. Genes: Dhcr7 or Ebp. EC 3.3.2.11
- cholesterol-5,6-oxide hydrolase: 5,6beta-epoxy-5beta-cholestan-3beta-ol + H2O <=> 5alpha-cholestane-3beta,5,6beta-triol [generic compartment 1]. Genes: Dhcr7 or Ebp. EC 3.3.2.11
- soluble epoxide hydrolase: 9,10-dihydroxyoctadecanoate <=> (9S,10R)-epoxy-octadecanoate + H2O [generic compartment 1]. Genes: Ephx3. EC 3.3.2.10
